traumatin and (Z)-3-hexen-1-yl acetate biosynthesis

Organism: Eutrema salsugineum
Source: EsalsugineumCyc enzyme list, placed on PMN pathways by enzyme name (computationally predicted pathway/genome database)

Steps:
1. dioxygen + α-linolenate => 13(S)-HPOTE (EC 1.13.11.12; RXN-1321)
   enzyme: linolenate 13S-lipoxygenase, encoded by THHALV10018091M.G, THHALV10000639M.G, THHALV10006732M.G, THHALV10018089M.G, THHALV10022540M.G
2. 13(S)-HPOTE => (9Z)-12-oxo-dodec-9-enoate + (Z)-3-hexanal (EC 4.2.1.M19, 4.2.1.M17; RXN-1345)
   enzyme: 13-HPOTE lyase, encoded by THHALV10025050M.G
3. (Z)-3-hexanal => (E)-2-hexenal (RXN-1346; spontaneous)
4. (E)-2-hexenal + NADPH + H+ => (E)-2-hexenol + NADP+ (EC 1.1.1.2; RXN-12299)
   enzyme: trans-2-hexenal reductase, encoded by THHALV10016962M.G, THHALV10021320M.G, THHALV10022134M.G, THHALV10014401M.G, THHALV10016967M.G, THHALV10004621M.G, THHALV10017980M.G, THHALV10023627M.G, THHALV10010554M.G
5. (Z)-3-hexanal + NADH + H+ => (Z)-hex-3-en-ol + NAD+ (RXN-1347)
   no enzyme is linked to this step in the database
   follows step 2
6. acetyl-CoA + (Z)-hex-3-en-ol => (3Z)-hex-3-en-1-yl acetate + coenzyme A (EC 2.3.1.195; RXN-11852)
   enzyme: (Z)-3-hexen-1-ol acetyltransferase, encoded by THHALV10022248M.G, THHALV10013454M.G
7. linoleate + dioxygen => (13S)-HPODE (EC 1.13.11.12; LIPOXYGENASE-RXN)
   enzyme: linoleate 13S-lipoxygenase, encoded by THHALV10018091M.G, THHALV10000639M.G, THHALV10006732M.G, THHALV10018089M.G, THHALV10022540M.G
8. (13S)-HPODE => (9Z)-12-oxo-dodec-9-enoate + 1-hexanal (EC 4.2.1.M19, 4.2.1.M17; HYDROHEX-RXN)
   enzyme: 13-HPODE lyase, encoded by THHALV10025050M.G
9. (9Z)-12-oxo-dodec-9-enoate => traumatin (RXN-1349)
   no enzyme is linked to this step in the database
   follows step 2

Genes (17): THHALV10018091M.G, THHALV10000639M.G, THHALV10006732M.G, THHALV10018089M.G, THHALV10022540M.G, THHALV10025050M.G, THHALV10016962M.G, THHALV10021320M.G, THHALV10022134M.G, THHALV10014401M.G, THHALV10016967M.G, THHALV10004621M.G, THHALV10017980M.G, THHALV10023627M.G, THHALV10010554M.G, THHALV10022248M.G, THHALV10013454M.G

Identifier: PWY-5410
Synonyms: 13-lipoxygenase and 13-hydroperoxide lyase pathway; 13-LOX and 13-HPL pathway
Pathway class: Fatty Acid Derivative Biosynthesis
Evidence in the reference record: experimental
References: PMID 1221977, 11828481, 7567995, 9701595

Summary (from the reference record of this pathway):
Lipoxygenases (LOX) are ubiquitous enzymes in eukaryotes. Depending on the positional specificities, they are further classified as 9-LOX and 13-LOX, converting poly unsaturated fatty acids to 9-hydroperoxides and 13-hydroperoxides, respectively. In plants, most reported LOXs are 13-LOXs, which is important in the biosynthesis of the plant hormone jasmonic acid (jasmonic acid biosynthesis). The hydroperoxide intermediates can be converted to aldehydes and oxoacids by hydroperoxide lyases (HPL). HPLs are divided into two groups, 9-HPL and 13-HPL, depending on their substrate preferences, either being 9-hydroperoxides, or 13-hydroperoxides. 13-HPL activity has been detected in many plants. It leads to the biosynthesis of the regulatory molecule traumatin (12-oxo-trans-10-dodecenoate). In addition, the aldehydes and alcohols produced by 13-HPL give the flavors and tastes to plants, such as the cucumber odor.
